MapMan bin: RNA homeostasis > plastidial mRNA homeostasis > ribonucleoprotein *(CP33b)
Species: Solanum tuberosum
Database: MapMan bin assignment (Mercator4 v7, UniTato)
Identifier: 16.4.4
Parent bin: RNA homeostasis > plastidial mRNA homeostasis

Genes assigned to this bin (1):
- Soltu.DM.08G022660
